# RNA biosynthesis > transcriptional regulation > transcription factor (TCP)

Organism: Digitaria exilis
Source: MapMan bin assignment (PLAZA 5.0)

Genes assigned to this bin (15):
- Dexi2A01G0003110
- Dexi2B01G0002880
- Dexi3A01G0004350
- Dexi3A01G0010660
- Dexi3B01G0004380
- Dexi3B01G0019620
- Dexi4B01G0009390
- Dexi5A01G0002060
- Dexi5A01G0027310
- Dexi5B01G0002080
- Dexi7B01G0002430
- Dexi9A01G0006180
- Dexi9A01G0011820
- Dexi9B01G0005890
- DexiUA01G0027680

Identifier: 15.5.19
Parent bin: RNA biosynthesis > transcriptional regulation
